Organism: Actinokineospora terrae. Proteins placed by automatic annotation (unreviewed entries).

Other members. Genes: SAMN04487818_102391 (A0A1H9MXN7), SAMN04487818_113100 (A0A1H9X7K1)

Pathway: vancomycin biosynthesis (antibiotic biosynthesis) in Actinokineospora terrae.
